Pathway: One carbon pool by folate - Tumebacillus algifaecis
KEGG pathway tab00670
Organism: Tumebacillus algifaecis (Prokaryotes > Bacteria > Bacilli > Tumebacillus)
Genes are placed on KEGG's reference pathway by orthology. The organism may not use every step.
Class: Metabolism > Metabolism of cofactors and vitamins

[C1-unit interconversion, prokaryotes (module M00140, complete in this genome)]
1) Tetrahydrofolate <=> 5,10-Methylenetetrahydrofolate. 5,10-Methylenetetrahydrofolate + Glycine + H2O <=> Tetrahydrofolate + L-Serine (R00945, EC 2.1.2.1). Catalysed by glycine hydroxymethyltransferase: CIG75_01885.
2) 5,10-Methylenetetrahydrofolate <=> 5,10-Methenyltetrahydrofolate. 5,10-Methylenetetrahydrofolate + NADP+ <=> 5,10-Methenyltetrahydrofolate + NADPH (R01220, EC 1.5.1.5). Catalysed by methylenetetrahydrofolate dehydrogenase (NADP+) / methenyltetrahydrofolate cyclohydrolase: CIG75_15620.
3) 5,10-Methenyltetrahydrofolate <=> 10-Formyltetrahydrofolate. 5,10-Methenyltetrahydrofolate + H2O <=> 10-Formyltetrahydrofolate + H+ (R01655, EC 3.5.4.9). Catalysed by methylenetetrahydrofolate dehydrogenase (NADP+) / methenyltetrahydrofolate cyclohydrolase: CIG75_15620; methenyltetrahydrofolate cyclohydrolase: CIG75_15625.
4) 10-Formyltetrahydrofolate <=> Tetrahydrofolate. Tetrahydrofolate + Formate + ATP <=> ADP + Orthophosphate + 10-Formyltetrahydrofolate (R00943, EC 6.3.4.3). Catalysed by formate--tetrahydrofolate ligase: CIG75_01690.

[Further reactions]
- 5-Methyltetrahydrofolate <=> Tetrahydrofolate. 5-Methyltetrahydrofolate + L-Homocysteine <=> Tetrahydrofolate + L-Methionine (R00946, EC 2.1.1.13). Catalysed by 5-methyltetrahydrofolate--homocysteine methyltransferase: metH (CIG75_06785); methionine synthase / methylenetetrahydrofolate reductase (NADH): CIG75_04095.
- Tetrahydrofolate <=> 5,10-Methylenetetrahydrofolate. [Protein]-S8-aminomethyldihydrolipoyllysine + Tetrahydrofolate <=> Dihydrolipoylprotein + 5,10-Methylenetetrahydrofolate + Ammonia (R04125, EC 2.1.2.10). Catalysed by glycine cleavage system T protein (aminomethyltransferase): gcvT (CIG75_08255).
- 5,10-Methylenetetrahydrofolate <=> Tetrahydrofolate. 5,10-Methylenetetrahydrofolate + dUMP + NADPH + H+ <=> Tetrahydrofolate + dTMP + NADP+ (R06613, EC 2.1.1.148). Catalysed by thymidylate synthase (FAD): thyX (CIG75_11525).
- 5,10-Methylenetetrahydrofolate => 5-Methyltetrahydrofolate. 5-Methyltetrahydrofolate + NAD+ <=> 5,10-Methylenetetrahydrofolate + NADH + H+ (R07168, EC 1.5.1.54). Catalysed by methionine synthase / methylenetetrahydrofolate reductase (NADH): CIG75_04095.
- 5,10-Methenyltetrahydrofolate => Folinic acid. Folinic acid <=> 5,10-Methenyltetrahydrofolate + H2O (R02300, EC 2.1.2.10). Catalysed by glycine cleavage system T protein (aminomethyltransferase): gcvT.
- Folinic acid => 5,10-Methenyltetrahydrofolate. ATP + Folinic acid + H+ <=> ADP + Orthophosphate + 5,10-Methenyltetrahydrofolate (R02301, EC 6.3.3.2). Catalysed by 5-formyltetrahydrofolate cyclo-ligase: CIG75_18795.
- 5,10-Methenyltetrahydrofolate => Tetrahydrofolate. 5'-Phosphoribosylglycinamide + 5,10-Methenyltetrahydrofolate + H2O <=> 5'-Phosphoribosyl-N-formylglycinamide + Tetrahydrofolate (R04326, EC 2.1.2.2). Catalysed by phosphoribosylglycinamide formyltransferase 1: CIG75_18655.
- 10-Formyltetrahydrofolate => Tetrahydrofolate. L-Methionyl-tRNA + 10-Formyltetrahydrofolate <=> Tetrahydrofolate + N-Formylmethionyl-tRNA (R03940, EC 2.1.2.9). Catalysed by methionyl-tRNA formyltransferase: CIG75_02430, CIG75_12505.
- 10-Formyltetrahydrofolate <=> Tetrahydrofolate. 10-Formyltetrahydrofolate + 5'-Phosphoribosylglycinamide <=> Tetrahydrofolate + 5'-Phosphoribosyl-N-formylglycinamide (R04325, EC 2.1.2.2). Catalysed by phosphoribosylglycinamide formyltransferase 1: CIG75_18655.
- 10-Formyltetrahydrofolate <=> Tetrahydrofolate. 10-Formyltetrahydrofolate + 1-(5'-Phosphoribosyl)-5-amino-4-imidazolecarboxamide <=> Tetrahydrofolate + 1-(5'-Phosphoribosyl)-5-formamido-4-imidazolecarboxamide (R04560, EC 2.1.2.3). Catalysed by phosphoribosylaminoimidazolecarboxamide formyltransferase / IMP cyclohydrolase: CIG75_18650.

[Modules complete in this genome]
- C1-unit interconversion, prokaryotes (M00140)
- Glycine cleavage system (M00621)
